A KEGG organism pathway
Organism: Azospirillum lipoferum (Prokaryotes > Bacteria > Alphaproteobacteria > Azospirillum)
Projected from a reference pathway through KEGG orthologs, so not all of it need apply to this organism.

Genes:
  htpG (AZOLI_2650): Heat shock protein HtpG (High temperature protein G) [K04079]
  AZOLI_p1tRNA8: tRNA-Met [K14230]
  AZOLI_p2tRNA3: tRNA-Met [K14230]
  AZOLI_tRNA14: tRNA-Met [K14230]
  AZOLI_tRNA19: tRNA-Met [K14230]
  AZOLI_tRNA25: tRNA-Met [K14230]
  AZOLI_tRNA8: tRNA-Met [K14230]
  dnaK (AZOLI_2990): Chaperone protein, heat shock protein (HSP70) [K04043]
  groEL1 (AZOLI_2685): large subunit of chaperonin GroESL [K04077; EC 5.6.1.7]
  groEL2 (AZOLI_p10389): large subunit of chaperonin GroESL [K04077; EC 5.6.1.7]
  groEL3 (AZOLI_p10728): large subunit of chaperonin GroESL [K04077; EC 5.6.1.7]
  AZOLI_1897: putative protein associated with cation transport, ChaC-like [K07232; EC 4.3.2.7]

The pathway described above: Integrated stress response (ISR) signaling pathway - Azospirillum lipoferum
KEGG pathway ali04156
Class: Cellular Processes > Cell growth and death
